One subsystem of EMBL GEMs Kurthia huakuii LAM0618, a genome-scale metabolic model of Kurthia huakuii LAM0618: 8 reactions and 10 genes.
The model file names no subsystems; reactions are grouped by the subsystem or pathway that their identifiers have in BiGG, VMH, KEGG or MetaCyc, so a group may be only a fragment of its pathway.

reaction | equation | compartment | EC | gene rule | PMID
Alanine racemase | L-Alanine ⇌ D-Alanine | cytosol | 5.1.1.1 | WP_029500433.1 | -
L-alanine transaminase | 2-Oxoglutarate + L-Alanine ⇌ L-Glutamate + Pyruvate | cytosol | 2.6.1.2 | WP_035944575.1 | -
Aspartate transaminase | 2-Oxoglutarate + L-Aspartate ⇌ L-Glutamate + Oxaloacetate | cytosol | 2.6.1.1 | WP_029498642.1 or WP_029498927.1 or WP_029499038.1 | -
E L-alanine-alpha-keto acid aminotransferase | L-Alanine + Oxaloacetate ⇌ L-Aspartate + Pyruvate | cytosol | 2.6.1.12 | WP_029500871.1 | -
Asparagine synthase (glutamine-hydrolysing) | L-Aspartate + ATP + L-Glutamine + H2O → AMP + L-Asparagine + L-Glutamate + H+ + Diphosphate | cytosol | 6.3.5.4 | WP_029501039.1 | -
L-asparaginase | L-Asparagine + H2O → L-Aspartate + Ammonium | cytosol | 3.5.1.38 | WP_029498422.1 | -
L-aspartate oxidase | L-Aspartate + H2O + O2 → Hydrogen peroxide + Ammonium + Oxaloacetate | cytosol | 1.4.3.2 | WP_029501078.1 | -
L-aspartase | L-Aspartate → Fumarate + Ammonium | cytosol | 4.3.1.1 | WP_029499938.1 | -

Subsystem: Alanine and Aspartate Metabolism